A KEGG organism pathway
Organism: Legionella fallonii (Prokaryotes > Bacteria > other Gammaproteobacteria > Legionella)
Derived from the reference map by orthology, which does not show that the pathway is active here.

[Reactions]
L-Tyrosine => L-Tyrosyl-tRNA(Tyr). ATP + L-Tyrosine + tRNA(Tyr) <=> AMP + Diphosphate + L-Tyrosyl-tRNA(Tyr) (R02918, EC 6.1.1.1). Catalysed by tyrosyl-tRNA synthetase: tyrS (LFA_0463).
L-Alanine => L-Alanyl-tRNA. ATP + L-Alanine + tRNA(Ala) <=> AMP + Diphosphate + L-Alanyl-tRNA (R03038, EC 6.1.1.7). Catalysed by alanyl-tRNA synthetase: alaS (LFA_1942).
L-Arginine => L-Arginyl-tRNA(Arg). ATP + L-Arginine + tRNA(Arg) <=> AMP + Diphosphate + L-Arginyl-tRNA(Arg) (R03646, EC 6.1.1.19). Catalysed by arginyl-tRNA synthetase: argS (LFA_2234).
L-Asparagine => L-Asparaginyl-tRNA(Asn). ATP + L-Asparagine + tRNA(Asn) <=> AMP + Diphosphate + L-Asparaginyl-tRNA(Asn) (R03648, EC 6.1.1.22). Catalysed by asparaginyl-tRNA synthetase: asnS (LFA_2857).
L-Asparaginyl-tRNA(Asn) => L-Aspartyl-tRNA(Asn). L-Asparaginyl-tRNA(Asn) + L-Glutamate + Orthophosphate + ADP <=> L-Aspartyl-tRNA(Asn) + L-Glutamine + ATP + H2O (R04212, EC 6.3.5.6). Catalysed by aspartyl-tRNA(Asn)/glutamyl-tRNA(Gln) amidotransferase subunit A: gatA (LFA_1770); aspartyl-tRNA(Asn)/glutamyl-tRNA(Gln) amidotransferase subunit B: gatB (LFA_1771); aspartyl-tRNA(Asn)/glutamyl-tRNA(Gln) amidotransferase subunit C: gatC (LFA_1769).
L-Cysteine => L-Cysteinyl-tRNA(Cys). ATP + L-Cysteine + tRNA(Cys) <=> AMP + Diphosphate + L-Cysteinyl-tRNA(Cys) (R03650, EC 6.1.1.16). Catalysed by cysteinyl-tRNA synthetase: cysS (LFA_1253).
L-Glutamine => Glutaminyl-tRNA. ATP + L-Glutamine + tRNA(Gln) <=> AMP + Diphosphate + Glutaminyl-tRNA (R03652, EC 6.1.1.18). Catalysed by glutaminyl-tRNA synthetase: glnS (LFA_1252).
Glutaminyl-tRNA => L-Glutamyl-tRNA(Gln). Glutaminyl-tRNA + L-Glutamate + Orthophosphate + ADP <=> L-Glutamyl-tRNA(Gln) + L-Glutamine + ATP + H2O (R03905, EC 6.3.5.7). Catalysed by aspartyl-tRNA(Asn)/glutamyl-tRNA(Gln) amidotransferase subunit A: gatA; aspartyl-tRNA(Asn)/glutamyl-tRNA(Gln) amidotransferase subunit B: gatB; aspartyl-tRNA(Asn)/glutamyl-tRNA(Gln) amidotransferase subunit C: gatC.
Glycine => Glycyl-tRNA(Gly). ATP + Glycine + tRNA(Gly) <=> AMP + Diphosphate + Glycyl-tRNA(Gly) (R03654, EC 6.1.1.14). Catalysed by glycyl-tRNA synthetase alpha chain: glyQ (LFA_1995); glycyl-tRNA synthetase beta chain: glyS (LFA_1994).
L-Histidine => L-Histidyl-tRNA(His). ATP + L-Histidine + tRNA(His) <=> AMP + Diphosphate + L-Histidyl-tRNA(His) (R03655, EC 6.1.1.21). Catalysed by histidyl-tRNA synthetase: hisS (LFA_1604).
L-Isoleucine => L-Isoleucyl-tRNA(Ile). ATP + L-Isoleucine + tRNA(Ile) <=> AMP + Diphosphate + L-Isoleucyl-tRNA(Ile) (R03656, EC 6.1.1.5). Catalysed by isoleucyl-tRNA synthetase: ileS (LFA_1014).
L-Leucine => L-Leucyl-tRNA. ATP + L-Leucine + tRNA(Leu) <=> AMP + Diphosphate + L-Leucyl-tRNA (R03657, EC 6.1.1.4). Catalysed by leucyl-tRNA synthetase: leuS (LFA_1274).
L-Lysine => L-Lysyl-tRNA. ATP + L-Lysine + tRNA(Lys) <=> AMP + Diphosphate + L-Lysyl-tRNA (R03658, EC 6.1.1.6). Catalysed by lysyl-tRNA synthetase, class II: lysS (LFA_1045).
L-Methionine => L-Methionyl-tRNA. ATP + L-Methionine + tRNA(Met) <=> AMP + Diphosphate + L-Methionyl-tRNA (R03659, EC 6.1.1.10). Catalysed by methionyl-tRNA synthetase: metG (LFA_3613).
L-Methionyl-tRNA + 10-Formyltetrahydrofolate <=> Tetrahydrofolate + N-Formylmethionyl-tRNA (R03940, EC 2.1.2.9). Catalysed by methionyl-tRNA formyltransferase: fmt (LFA_2526).
L-Phenylalanine => L-Phenylalanyl-tRNA(Phe). ATP + L-Phenylalanine + tRNA(Phe) <=> AMP + Diphosphate + L-Phenylalanyl-tRNA(Phe) (R03660, EC 6.1.1.20). Catalysed by phenylalanyl-tRNA synthetase alpha chain: pheS (LFA_0352); phenylalanyl-tRNA synthetase beta chain: pheT (LFA_0353).
L-Proline => L-Prolyl-tRNA(Pro). ATP + L-Proline + tRNA(Pro) <=> AMP + Diphosphate + L-Prolyl-tRNA(Pro) (R03661, EC 6.1.1.15). Catalysed by prolyl-tRNA synthetase: proS (LFA_0552).
L-Serine => L-Seryl-tRNA(Ser). ATP + L-Serine + tRNA(Ser) <=> AMP + Diphosphate + L-Seryl-tRNA(Ser) (R03662, EC 6.1.1.11). Catalysed by seryl-tRNA synthetase: serS (LFA_2617).
L-Threonine => L-Threonyl-tRNA(Thr). ATP + L-Threonine + tRNA(Thr) <=> AMP + Diphosphate + L-Threonyl-tRNA(Thr) (R03663, EC 6.1.1.3). Catalysed by threonyl-tRNA synthetase: thrS (LFA_0348), thrS (LFA_2287).
L-Tryptophan => L-Tryptophanyl-tRNA(Trp). ATP + L-Tryptophan + tRNA(Trp) <=> AMP + Diphosphate + L-Tryptophanyl-tRNA(Trp) (R03664, EC 6.1.1.2). Catalysed by tryptophanyl-tRNA synthetase: trpS (LFA_1392).
L-Valine => L-Valyl-tRNA(Val). ATP + L-Valine + tRNA(Val) <=> AMP + Diphosphate + L-Valyl-tRNA(Val) (R03665, EC 6.1.1.9). Catalysed by valyl-tRNA synthetase: valS (LFA_2118).
L-Aspartate => L-Aspartyl-tRNA(Asp). tRNA(Asp) + L-Aspartate + ATP <=> L-Aspartyl-tRNA(Asp) + Diphosphate + AMP (R05577, EC 6.1.1.12). Catalysed by aspartyl-tRNA synthetase: aspS (LFA_1425).
L-Glutamate => L-Glutamyl-tRNA(Glu). tRNA(Glu) + L-Glutamate + ATP <=> L-Glutamyl-tRNA(Glu) + Diphosphate + AMP (R05578, EC 6.1.1.17). Catalysed by glutamyl-tRNA synthetase: gltX (LFA_0736).
L-Serine => L-Seryl-tRNA(Sec). ATP + L-Serine + tRNA(Sec) <=> AMP + Diphosphate + L-Seryl-tRNA(Sec) (R08218, EC 6.1.1.11). Catalysed by seryl-tRNA synthetase: serS.

[Other genes on the map]
LFA_tRNA45: tRNA-Gln [K14223]
LFA_tRNA31: tRNA-Glu [K14224]
LFA_tRNA7: tRNA Phe [K14231]
LFA_tRNA26: tRNA-Trp [K14235]

The pathway described above: Aminoacyl-tRNA biosynthesis - Legionella fallonii
KEGG pathway lfa00970
Class: Genetic Information Processing > Translation
